Organism: Vreelandella salicampi. Proteins placed by automatic annotation (unreviewed entries).

Sub-pathway: CoA from (R)-pantothenate
Step 1 of 5: pantothenate kinase (EC 2.7.1.33). Genes: coaX (HZS81_03155, A0A7Z0LIY0)
  (R)-pantothenate + ATP = (R)-4'-phosphopantothenate + ADP + H(+) [RHEA:16373]
Step 3 of 5: phosphopantothenoylcysteine decarboxylase (EC 4.1.1.36); phosphopantothenate--cysteine ligase (CTP) (EC 6.3.2.5). Genes: coaBC (HZS81_07685, A0A7Z0LKH0)
  N-[(R)-4-phosphopantothenoyl]-L-cysteine + H(+) = (R)-4'-phosphopantetheine + CO2 [RHEA:16793]
  (R)-4'-phosphopantothenate + L-cysteine + CTP = N-[(R)-4-phosphopantothenoyl]-L-cysteine + CMP + diphosphate + H(+) [RHEA:19397]
Step 4 of 5: pantetheine-phosphate adenylyltransferase (EC 2.7.7.3). Genes: coaD (HZS81_03720, A0A7Z0RTU2)
  (R)-4'-phosphopantetheine + ATP + H(+) = 3'-dephospho-CoA + diphosphate [RHEA:19801]
Step 5 of 5: dephospho-CoA kinase (EC 2.7.1.24). Genes: coaE (HZS81_11430, A0A7Z0LLU1)
  3'-dephospho-CoA + ATP = ADP + CoA + H(+) [RHEA:18245]

Pathway: coenzyme A biosynthesis (cofactor biosynthesis) in Vreelandella salicampi.
